Organism: Gracilibacillus thailandensis. Proteins placed by automatic annotation (unreviewed entries).

Sub-pathway: (S)-lactate from pyruvate
Step 1 of 1: L-lactate dehydrogenase (EC 1.1.1.27). Genes: ldh (GH885_04900, A0A6N7QUK0)
  (S)-lactate + NAD(+) = pyruvate + NADH + H(+) [RHEA:23444]

Pathway: pyruvate fermentation to lactate (fermentation) in Gracilibacillus thailandensis.
